Organism: Elaeis guineensis
Source: MapMan bin assignment (PLAZA 5.0)

Genes assigned to this bin (2):
- p5.00_sc00127_p0013
- p5.00_sc00127_p0014

MapMan bin: Multi-process regulation > circadian clock system > circadian clock regulator (TIC)
Identifier: 27.1.7
Parent bin: Multi-process regulation > circadian clock system
